EMBL GEMs Desulfobulbus mediterraneus DSM 13871: Exchange and demand reactions
Organism: Desulfobulbus mediterraneus DSM 13871
141 reactions.

Boundary reactions, extracellular space, both ways: D-Glucose; H2O; 2,3-diaminopropionate; H+; 2-Phosphoglycolate; L-Leucine; 3-Methylbutanoic acid; 4-Hydroxybenzoate; L-Alanine; Chloride; 5-Methylthio-D-ribose; Acetaldehyde; Acetate; Choline; Phosphate; Ammonium; L-Malate; L-Asparagine; D-Alanine; L-Glutamine; Glycine; Cys-Gly; Fe3+; L-Lysine; Potassium; L-Proline; Methanol; Butyrate (n-C4:0); Calcium; Cellulose (n=4 repeating units); Citrate; Magnesium; Mn2+; Co2+; Zinc; Succinate; Formate; Oxalate; CO2; Cu2+; O2; L-Glutamate; Decanoate (n-C10:0); Dodecanoate (n-C12:0); D-Lactate; Dimethyl sulfide; Dimethyl sulfoxide; D-Serine; Celluose (n=500 repeating units, beta-1,4 glc); Phosphoethanolamine KDO(2)-lipid (A); D-Galacturonate; Hexadecanoate (n-C16:0); Hexadecenoate (n-C16:1); Octadecanoate (n-C18:0); Octadecenoate (n-C18:1); Tetradecanoate (n-C14:0); Ethanolamine; Ethanol; H2; Fe2+; Folate; D-Fructose; Fumarate; Sn-Glycero-3-phosphoethanolamine; Galactitol; D-Glucuronate; Beta-1,3/1,4-glucan (Barley, n=1500, Glc beta1->3,4 Glc); Beta-1,3/1,4-glucan (Barley, n=6, Glc beta1->3,4 Glc); Beta-1,3/1,4-glucan (Barley, n=4, Glc beta1->3,4 Glc); Glycine betaine; Glycolate; Glycerol; 3-hydroxy tetradecanoate (n-C14:0); 4-Amino-4-deoxy-L-arabinose modified core oligosaccharide lipid A (G. metallireducens, variant 1); 4-Amino-4-deoxy-L-arabinose modified core oligosaccharide lipid B (G. metallireducens, variant 1); 4-Amino-4-deoxy-L-arabinose modified core oligosaccharide lipid A (G. metallireducens, variant 2); Guanine; Hydrogen sulfide; L-Histidine; 4-Hydroxyphenylacetate; Hypoxanthine; Hexanoate (n-C6:0); Isobutyrate; L-Isoleucine; Myo-Inositol; Isethionic acid; KDO(2)-lipid IV(A); KDO(2)-lipid IV(B); KDO(2)-lipid (A); KDO(2)-lipid (B); L-Lactate; Two linked disacharide pentapeptide murein units (uncrosslinked, middle of chain); Two disacharide linked murein units, pentapeptide crosslinked tetrapeptide (A2pm->D-ala) (middle of chain); Three disacharide linked murein units (pentapeptide crosslinked tetrapeptide (A2pm->D-ala) tetrapeptide corsslinked tetrapeptide (A2pm->D-ala)) (middle of chain); Two disacharide linked murein units, tetrapeptide corsslinked tetrapeptide (A2pm->D-ala) (middle of chain); Three disacharide linked murein units (tetrapeptide crosslinked tetrapeptide (A2pm->D-ala) & tetrapeptide corsslinked tetrapeptide (A2pm->D-ala)) (middle of chain); Two linked disacharide pentapeptide and tetrapeptide murein units (uncrosslinked, middle of chain); Two linked disacharide tetrapeptide murein units (uncrosslinked, middle of chain); Two linked disacharide tetrapeptide and tripeptide murein units (uncrosslinked, middle of chain); Two linked disacharide pentapeptide and tripeptide murein units (uncrosslinked, middle of chain); Molybdate; Undecaprenyl-diphospho-N-acetylmuramoyl-(N-acetylglucosamine)-L-ala-D-glu-meso-2,6-diaminopimeloyl-D-ala-D-ala; Undecaprenyl diphosphate; Methanesulfonate; Nitrous oxide; Nitrite; Nitrate; Nitric oxide; Undecaprenyl diphosphate galactose-rhamnose-mannose-abequose-acetyl; Octanoate (n-C8:0); Phenylacetic acid; Propionate (n-C3:0); L-Prolinylglycine; Pyruvate; Sulfate; Urate; L-Tyrosine; L-Valine; Raffinose; Spermidine; Urea; Salmochelin-S4-Fe-III; Salmochelin-S4; Sulfur; Sucrose; D-tartrate; Thiamin; Toluene; Trehalose; Thiosulfate; Tetradecenoate (n-C14:1); Undecaprenyl phosphate; Uracil; Xanthine.
Boundary reactions, cytosol, leaves the system: P-Cresol; 5'-deoxyribose; Bis-molybdopterin guanine dinucleotide; Heme O; Lipoate (protein bound); (2R,4S)-2-methyl-2,3,3,4-tetrahydroxytetrahydrofuran; Siroheme.